Organism: Pyrus bretschneideri
Source: PlantRegMap
Method: promoter motif matches that lie in conserved elements or pass the FunTFBS conservation filter

Targets with a functional binding site (FunTFBS) (6):
Pbr038903.1, Pbr006841.1, Pbr020594.1, Pbr020584.3, Pbr034847.1, Pbr023426.1

Targets with a motif in a conserved element (45):
Pbr002540.1, Pbr017171.1, Pbr016205.1, Pbr021333.1, Pbr040193.1, Pbr000576.1, Pbr036295.1, Pbr023911.1, Pbr019345.1, Pbr020325.1, Pbr038828.1, Pbr000714.1, Pbr035526.1, Pbr038231.1, Pbr027750.1, Pbr015711.1, Pbr005890.1, Pbr030117.1, Pbr013497.1, Pbr009070.1, Pbr014535.1, Pbr005503.1, Pbr003342.1, Pbr015787.1, Pbr028977.1,
Pbr036820.1, Pbr011154.1, Pbr000036.1, Pbr000412.1, Pbr039207.1, Pbr024439.1, Pbr011468.1, Pbr015590.1, Pbr035710.1, Pbr039526.1, Pbr004334.1, Pbr013142.1, Pbr016932.1, Pbr015363.1, Pbr011145.1, Pbr034639.1, Pbr040478.1, Pbr013873.1, Pbr001843.1, Pbr025271.1

Regulon: Pbr030882.2 targets
